A KEGG organism pathway
Organism: Candidatus Electrothrix laxa (Prokaryotes > Bacteria > Thermodesulfobacteriota > Electrothrix)
The steps and any description are KEGG's general ones. This genome's genes are matched to them by orthology.
Only part of this genome's gene assignments is listed here.

[Reaction sequence 1 (genes listed for only part of it)]
1. D-Glucose 1-phosphate => UDP-glucose. UTP + D-Glucose 1-phosphate <=> Diphosphate + UDP-glucose (R00289, EC 2.7.7.9). Catalysed by UTP--glucose-1-phosphate uridylyltransferase: galU (KKHLCK_07505).
2. UDP-glucose => Amylose. Reaction R00292.
3. From the substrate of step 1: D-Glucose 1-phosphate => ADP-glucose. ATP + D-Glucose 1-phosphate <=> Diphosphate + ADP-glucose (R00948, EC 2.7.7.27). Catalysed by glucose-1-phosphate adenylyltransferase: glgD (KKHLCK_08440).
4. ADP-glucose => Amylose. ADP-glucose + Amylose <=> ADP + Amylose (R02421, EC 2.4.1.21). Catalysed by starch synthase: KKHLCK_13135.
5. Amylose <=> Starch (R02110, EC 2.4.1.18). Catalysed by 1,4-alpha-glucan branching enzyme: KKHLCK_06180.

[Further reactions]
Starch => D-Glucose 1-phosphate. Starch + Orthophosphate <=> Amylose + D-Glucose 1-phosphate (R02111, EC 2.4.1.1). Catalysed by 4-alpha-glucanotransferase: malQ (KKHLCK_03770).
Maltose => D-Glucose + Amylose. Amylose + n D-Glucose <=> n Maltose (R05196, EC 2.4.1.25). Catalysed by 4-alpha-glucanotransferase: malQ.

The pathway described above: Starch and sucrose metabolism - Candidatus Electrothrix laxa
KEGG pathway elax00500
Class: Metabolism > Carbohydrate metabolism

[Modules complete in this genome]
Glycogen biosynthesis, glucose-1P => glycogen/starch (M00854)
